UDP-N-acetyl-alpha-D-glucosamine biosynthesis in Trichophyton rubrum CBS 118892

Class: Nucleotide-sugar biosynthesis. Proteins placed by automatic annotation (unreviewed entries).

Sub-pathway: N-acetyl-alpha-D-glucosamine 1-phosphate from alpha-D-glucosamine 6-phosphate (route I)
Step 1 of 2: glucosamine-phosphate N-acetyltransferase (EC 2.3.1.4). Genes: TERG_00104 (F2SDX4)
  D-glucosamine 6-phosphate + acetyl-CoA = N-acetyl-D-glucosamine 6-phosphate + CoA + H(+) [RHEA:10292]
Step 2 of 2: phosphoacetylglucosamine mutase (EC 5.4.2.3). Genes: TERG_00250 (F2SET2)
  N-acetyl-alpha-D-glucosamine 1-phosphate = N-acetyl-D-glucosamine 6-phosphate [RHEA:23804]

Not placed at a step:
Other members. Genes: TERG_08211 (F2T073)
